L-glutamate degradation I

Organism: Zea mays Ki11
Source: MaizeGDB_E2P2_Ki11 E2P2 pathway table (computationally predicted pathway/genome database)

Identifier: GLUTAMATE-DEG1-PWY
Synonyms: GDH shunt
Pathway class: L-glutamate Degradation
Evidence in the reference record: computational

Summary (from the reference record of this pathway):
Plants have evolved to capture available carbon and nitrogen and to maintain the balance of the two to meet different needs of cells for carbon and nitrogen compounds. The ammonia assimilation cycle, involving glutamine synthetase and glutamate synthase, and the glutamate dehydrogenase shunt (GDH shunt) play important roles in the maintenance of carbon and nitrogen balance. The former stores extra nitrogen in the form of glutamate, the latter returns carbons in the amino acid back to carbon metabolism. Under severe carbon shortage conditions, glutamate is converted to 2-oxoglutarate via the GDH shunt. 2-oxoglutarate then enters the TCA cycle and carbon metabolism. Plants lacking the capability of operating the GDH shunt, such as the glutamate dehydrogenase null mutants, have inhibited growth, especially under stress when carbon metabolism is in intense demand[PMID 8643469]. The GDH shunt is also thought to provide a means in maintaining the internal glutamate concentration which was shown remarkably constant in Arabidopsis leaves. The only enzyme involved in the GDH shunt, glutamate dehydrogenase, is NADH-dependent and is located in the mitochondria.

Reactions in order:
1. L-glutamate + H2O + NAD+ => 2-oxoglutarate + ammonium + NADH + H+ (EC 1.4.1.2; GLUTAMATE-DEHYDROGENASE-RXN)
   enzyme: glutamate dehydrogenase, encoded by Zm00030ab060410

Genes (1): Zm00030ab060410
